Sulfur metabolism - Moraxella nonliquefaciens
KEGG pathway mnn00920
Organism: Moraxella nonliquefaciens (Prokaryotes > Bacteria > other Gammaproteobacteria > Moraxella)
The steps and any description are KEGG's general ones. This genome's genes are matched to them by orthology.
Only part of this genome's gene assignments is listed here.
Class: Metabolism > Energy metabolism

[Cysteine biosynthesis, serine => cysteine (module M00021, complete in this genome)]
Step 1: L-Serine => O-Acetyl-L-serine. L-Serine + Acetyl-CoA <=> O-Acetyl-L-serine + CoA (R00586, EC 2.3.1.30). Catalysed by serine O-acetyltransferase: cysE (I6G26_06795).
Step 2: O-Acetyl-L-serine + Hydrogen sulfide => L-Cysteine. O-Acetyl-L-serine + Hydrogen sulfide <=> L-Cysteine + Acetate (R00897, EC 2.5.1.47). Catalysed by cysteine synthase: cysK (I6G26_01265).

[Further reactions]
3-(Methylthio)propanoyl-CoA => 3-(Methylthio)acryloyl-CoA. 3-(Methylthio)propanoyl-CoA + Acceptor <=> 3-(Methylthio)acryloyl-CoA + Reduced acceptor (R11130, EC 1.3.99.41). Catalysed by 3-(methylsulfanyl)propanoyl-CoA dehydrogenase: I6G26_03195, I6G26_07815.
L-Homoserine => O-Succinyl-L-homoserine. Succinyl-CoA + L-Homoserine <=> CoA + O-Succinyl-L-homoserine (R01777, EC 2.3.1.46). Catalysed by homoserine O-acetyltransferase/O-succinyltransferase: I6G26_09740.

[Modules complete in this genome]
Cysteine biosynthesis, serine => cysteine (M00021)
